Regulation of lipolysis in adipocytes - Phodopus roborovskii (desert hamster)
KEGG pathway prob04923
Organism: Phodopus roborovskii (desert hamster) (Eukaryotes > Animals > Mammals > Rodents)
The steps and any description are KEGG's general ones. This genome's genes are matched to them by orthology.
Class: Organismal Systems > Endocrine system

Interactions and regulation (reference wiring, genes placed by orthology):
  Corticosterone indirectly induces expression of Pnpla2.
  Pnpla2 binds Abhd5.
  Tshb/Cga activates Tshr.
  Tshr activates Gnas/127222868 [GNAS].
  Gnas/127222868 [GNAS] activates Adcy1 group (Adcy1, Adcy2, Adcy3, Adcy4, Adcy5, Adcy6, Adcy7, Adcy8, Adcy9).
  Adcy1 group activates 3',5'-Cyclic AMP.
  3',5'-Cyclic AMP activates Prkaca/Prkacb.
  Prkaca/Prkacb activates Plin1 and 127238774 [LIPE] by phosphorylation.
  L-Adrenaline activates Adrb1/Adrb2/Adrb3.
  Adrb1/Adrb2/Adrb3 activates Gnas/127222868 [GNAS].
  L-Noradrenaline activates Adrb1/Adrb2/Adrb3.
  Cidec binds Plin1.
  127231249 [FABP4] binds Fatty acid.
  Nppa activates Npr1.
  Npr1 activates 3',5'-Cyclic GMP.
  3',5'-Cyclic GMP activates Prkg1/Prkg2.
  Prkg1/Prkg2 activates Plin1 and 127238774 [LIPE] by phosphorylation.
  Insr activates Irs1 group (Irs1, Irs2, Irs4, 127237201 [IRS3]).
  Insr indirectly activates 127228794 [PLA2G16].
  Insr indirectly represses expression of Pnpla2.
  127228794 [PLA2G16] activates Arachidonate.
  Irs1 group activates Pik3cd group (Pik3cd, Pik3ca, Pik3cb, Pik3r2, Pik3r1, Pik3r3).
  Pik3cd group indirectly activates Akt3/Akt1/Akt2.
  Akt3/Akt1/Akt2 activates Pde3b.
  Adenosine activates Adora1.
  Adora1 activates Gnai1/Gnai3/Gnai2.
  Gnai1/Gnai3/Gnai2 inhibits Adcy1 group.
  Prostaglandin E2 activates Ptger3.
  Ptger3 activates Gnai1/Gnai3/Gnai2.
  Npy activates Npy1r.
  Npy1r activates Gnai1/Gnai3/Gnai2.

Genes:
  Ptgs1 (127222833): prostaglandin G/H synthase 1 [K00509; EC 1.14.99.1]
  Pik3cd (127213428): phosphatidylinositol 4,5-bisphosphate 3-kinase catalytic subunit delta isoform [K00922; EC 2.7.1.153]
  Pik3ca (127223328): phosphatidylinositol 4,5-bisphosphate 3-kinase catalytic subunit alpha isoform isoform X1 [K00922; EC 2.7.1.153]
  Pik3cb (127238024): phosphatidylinositol 4,5-bisphosphate 3-kinase catalytic subunit beta isoform [K00922; EC 2.7.1.153]
  Mgll (127235989): monoglyceride lipase isoform X1 [K01054; EC 3.1.1.23]
  Pik3r2 (127217216): phosphatidylinositol 3-kinase regulatory subunit beta [K02649]
  Pik3r1 (127220972): phosphatidylinositol 3-kinase regulatory subunit alpha [K02649]
  Pik3r3 (127225197): phosphatidylinositol 3-kinase regulatory subunit gamma isoform X1 [K02649]
  Adrb1 (127233311): beta-1 adrenergic receptor [K04141]
  Adrb2 (127234142): beta-2 adrenergic receptor [K04142]
  Adrb3 (127220380): beta-3 adrenergic receptor [K04143]
  Npy1r (127220212): neuropeptide Y receptor type 1 [K04204]
  Tshr (127230857): thyrotropin receptor [K04249]
  Ptger3 (127230406): prostaglandin E2 receptor EP3 subtype [K04260]
  Adora1 (127236322): adenosine receptor A1 [K04265]
  Prkaca (127229872): cAMP-dependent protein kinase catalytic subunit alpha isoform X1 [K04345; EC 2.7.11.11]
  Prkacb (127229917): cAMP-dependent protein kinase catalytic subunit beta isoform X1 [K04345; EC 2.7.11.11]
  Akt3 (127223664): RAC-gamma serine/threonine-protein kinase isoform X1 [K04456; EC 2.7.11.1]
  Akt1 (127231187): RAC-alpha serine/threonine-protein kinase [K04456; EC 2.7.11.1]
  Akt2 (127239025): RAC-beta serine/threonine-protein kinase [K04456; EC 2.7.11.1]
  Insr (127237189): insulin receptor isoform X1 [K04527; EC 2.7.10.1]
  Gnai1 (127214410): guanine nucleotide-binding protein G(i) subunit alpha-1 [K04630]
  Gnai3 (127216863): guanine nucleotide-binding protein G(i) subunit alpha-3 [K04630]
  Gnai2 (127236958): guanine nucleotide-binding protein G(i) subunit alpha-2 [K04630]
  Gnas (127222787): guanine nucleotide-binding protein G(s) subunit alpha isoforms XLas isoform X1 [K04632]
  127222868: guanine nucleotide-binding protein G(s) subunit alpha [K04632]
  Npy (127235491): neuropeptide Y [K05232]
  Tshb (127232740): thyrotropin subunit beta [K05251]
  Irs2 (127220248): insulin receptor substrate 2 [K07187]
  127238774: hormone-sensitive lipase [K07188; EC 3.1.1.79]
  Prkg1 (127233462): cGMP-dependent protein kinase 1 isoform X1 [K07376; EC 2.7.11.12]
  Adcy1 (127233912): adenylate cyclase type 1 [K08041; EC 4.6.1.1]
  Adcy2 (127220711): adenylate cyclase type 2 isoform X1 [K08042; EC 4.6.1.1]
  Adcy3 (127220046): adenylate cyclase type 3 [K08043; EC 4.6.1.1]
  Adcy4 (127230359): adenylate cyclase type 4 [K08044; EC 4.6.1.1]
  Adcy5 (127227112): adenylate cyclase type 5 [K08045; EC 4.6.1.1]
  Adcy6 (127226028): adenylate cyclase type 6 isoform X1 [K08046; EC 4.6.1.1]
  Adcy7 (127229980): adenylate cyclase type 7 isoform X1 [K08047; EC 4.6.1.1]
  Adcy8 (127235293): adenylate cyclase type 8 isoform X1 [K08048; EC 4.6.1.1]
  Adcy9 (127219617): adenylate cyclase type 9 isoform X1 [K08049; EC 4.6.1.1]
  Cga (127224456): glycoprotein hormones alpha chain [K08522]
  127231249: fatty acid-binding protein 4, adipocyte [K08753]
  Plin1 (127238159): perilipin-1 [K08768]
  Aqp7 (127224520): aquaporin-7 [K08771]
  Ptgs2 (127223393): prostaglandin G/H synthase 2 [K11987; EC 1.14.99.1]
  Npr1 (127233107): atrial natriuretic peptide receptor 1 [K12323; EC 4.6.1.2]
  Nppa (127213212): natriuretic peptides A [K12334]
  Pde3b (127228213): cGMP-inhibited 3',5'-cyclic phosphodiesterase 3B [K13296; EC 3.1.4.17]
  Abhd5 (127235505): 1-acylglycerol-3-phosphate O-acyltransferase ABHD5 isoform X1 [K13699; EC 2.3.1.51]
  Irs1 (127226500): insulin receptor substrate 1 [K16172]
  Pnpla2 (127228542): patatin-like phospholipase domain-containing protein 2 [K16816; EC 3.1.1.3]
  127228794: phospholipase A and acyltransferase 3 isoform X1 [K16817; EC 3.1.1.32, 3.1.1.4]
  127237201: insulin receptor substrate 1 [K17445]
  Irs4 (127217141): insulin receptor substrate 4 [K17446]
  Prkg2 (127232334): cGMP-dependent protein kinase 2 [K19477; EC 2.7.11.12]
  Cidec (127236180): cell death activator CIDE-C [K25878]
